Porphyrin metabolism - Flagellimonas alginilytica
KEGG pathway faj00860
Organism: Flagellimonas alginilytica (Prokaryotes > Bacteria > Bacteroidota > Flagellimonas)
Genes are placed on KEGG's reference pathway by orthology. The organism may not use every step.
Only part of this genome's gene assignments is listed here.
Class: Metabolism > Metabolism of cofactors and vitamins

Porphyrins are a group of chemical compounds with the backbone ring structure consisting of four linked pyrrole units. Metal complexes of porphyrins, as well as those of corrinoids with the one-carbon shorter ring structure, play important biological roles. They include iron-containing heme, magnesium-containing chlorophyll, nickel-containing coenzyme F430 and cobalt-containing cobamide (such as vitamin B12 coenzyme) as shown in this map.

## Heme biosynthesis, plants and bacteria, glutamate => heme (module M00121, complete in this genome)
1) L-Glutamate => L-Glutamyl-tRNA(Glu). tRNA(Glu) + L-Glutamate + ATP <=> L-Glutamyl-tRNA(Glu) + Diphosphate + AMP (R05578, EC 6.1.1.17). Catalysed by glutamyl-tRNA synthetase: gltX (ABTP35_06730).
2) L-Glutamyl-tRNA(Glu) => (S)-4-Amino-5-oxopentanoate. L-Glutamyl-tRNA(Glu) + NADPH + H+ <=> (S)-4-Amino-5-oxopentanoate + tRNA(Glu) + NADP+ (R04109, EC 1.2.1.70). Catalysed by glutamyl-tRNA reductase: hemA (ABTP35_07445).
3) (S)-4-Amino-5-oxopentanoate => 5-Aminolevulinate. Reaction R02272.
4) 5-Aminolevulinate => Porphobilinogen. 2 5-Aminolevulinate <=> Porphobilinogen + 2 H2O (R00036, EC 4.2.1.24). Catalysed by porphobilinogen synthase: hemB (ABTP35_07400).
5) Porphobilinogen => Hydroxymethylbilane. 4 Porphobilinogen + H2O <=> Hydroxymethylbilane + 4 Ammonia (R00084, EC 2.5.1.61). Catalysed by hydroxymethylbilane synthase: hemC (ABTP35_07440).
6) Hydroxymethylbilane => Uroporphyrinogen III. Reaction R03165.
7) Uroporphyrinogen III => Coproporphyrinogen III. Uroporphyrinogen III <=> Coproporphyrinogen III + 4 CO2 (R03197, EC 4.1.1.37). Catalysed by uroporphyrinogen decarboxylase: hemE (ABTP35_07430).
8) Coproporphyrinogen III => Protoporphyrinogen IX. Coproporphyrinogen III + Oxygen <=> Protoporphyrinogen IX + 2 CO2 + 2 H2O (R03220, EC 1.3.3.3). Catalysed by coproporphyrinogen III oxidase: hemF (ABTP35_07415). Alternatively: Coproporphyrinogen III + 2 S-Adenosyl-L-methionine <=> Protoporphyrinogen IX + 2 CO2 + 2 L-Methionine + 2 5'-Deoxyadenosine (R06895, EC 1.3.98.3). Catalysed by oxygen-independent coproporphyrinogen III oxidase: hemN (ABTP35_09400).
9) Protoporphyrinogen IX => Protoporphyrin. Reaction R03222 or R09489 or R12605.
10) Protoporphyrin => Heme. Protoporphyrin + Fe2+ <=> Heme + 2 H+ (R00310, EC 4.98.1.1). Catalysed by protoporphyrin/coproporphyrin ferrochelatase: hemH (ABTP35_07470).

## Further reactions
* Uroporphyrinogen III => Precorrin 2. 2 S-Adenosyl-L-methionine + Uroporphyrinogen III <=> 2 S-Adenosyl-L-homocysteine + Precorrin 2 (R03194, EC 2.1.1.107). Catalysed by uroporphyrin-III C-methyltransferase: cobA (ABTP35_10435).
* Coproporphyrin III => Fe-coproporphyrin III. Fe-coproporphyrin III + 2 H+ <=> Coproporphyrin III + Fe2+ (R11329, EC 4.99.1.9). Catalysed by protoporphyrin/coproporphyrin ferrochelatase: hemH.
* Uroporphyrinogen I => Coproporphyrinogen I. Uroporphyrinogen I <=> Coproporphyrinogen I + 4 CO2 (R04972, EC 4.1.1.37). Catalysed by uroporphyrinogen decarboxylase: hemE.
* Heme => Heme O. Heme + H2O + trans,trans-Farnesyl diphosphate <=> Heme O + Diphosphate (R07411, EC 2.5.1.141). Catalysed by heme o synthase: cyoE (ABTP35_09980).

## Modules complete in this genome
* Heme biosynthesis, plants and bacteria, glutamate => heme (M00121)
